Organism: Arabidopsis thaliana
Source: MapMan bin assignment (Mercator4 X4, Ensembl Plants 39)

Genes assigned to this bin (4):
- ATM (Serine/Threonine-kinase ATM-like protein)
- AT4G36080 (phosphotransferases/inositol or phosphatidylinositol kinase)
- TOR (target of rapamycin)
- ATR (Ataxia telangiectasia-mutated and RAD3-like protein)

MapMan bin: Protein modification > phosphorylation > atypical kinase families > PIKK kinase
Identifier: 18.8.7.1
Parent bin: Protein modification > phosphorylation > atypical kinase families
